# RNA polymerase - Candidatus Mancarchaeum acidiphilum Mia14
KEGG pathway marh03020
Organism: Candidatus Mancarchaeum acidiphilum Mia14 (Prokaryotes > Archaea > Microcaldota > Mancarchaeum)
Genes are placed on KEGG's reference pathway by orthology. The organism may not use every step.
Only part of this genome's gene assignments is listed here.
Class: Genetic Information Processing > Transcription

[Genes]
* Mia14_0239: DNA-directed RNA polymerase subunit A' [K03041; EC 2.7.7.6]
* Mia14_0240: DNA-directed RNA polymerase subunit A'' [K03042; EC 2.7.7.6]
* Mia14_0238: DNA-directed RNA polymerase subunit B' [K03044; EC 2.7.7.6]
* Mia14_0237: DNA-directed RNA polymerase subunit B'' [K03045; EC 2.7.7.6]
* Mia14_0013: DNA-directed RNA polymerase subunit D [K03047; EC 2.7.7.6]
* Mia14_0092: DNA-directed RNA polymerase subunit E' [K03049; EC 2.7.7.6]
* Mia14_0236: DNA-directed RNA polymerase subunit H [K03053; EC 2.7.7.6]
* Mia14_0842: DNA-directed RNA polymerase subunit K [K03055; EC 2.7.7.6]
* Mia14_0756: DNA-directed RNA polymerase subunit L [K03056; EC 2.7.7.6]
* Mia14_0018: DNA-directed RNA polymerase subunit N [K03058; EC 2.7.7.6]
* Mia14_0055: DNA-directed RNA polymerase subunit P [K03059; EC 2.7.7.6]
